Pathway: Ribosome - Hyphomonas neptunium
KEGG pathway hne03010
Organism: Hyphomonas neptunium (Prokaryotes > Bacteria > Alphaproteobacteria > Hyphomonas)
Derived from the reference map by orthology, which does not show that the pathway is active here.
Class: Genetic Information Processing > Translation

Genes:
  rrsA (HNE_2659): 16S ribosomal RNA [K01977]
  rrlA (HNE_2656): 23S ribosomal RNA [K01980]
  rrfA (HNE_2655): 5S ribosomal RNA [K01985]
  rpsA (HNE_0192): ribosomal protein S1 [K02945]
  rpsB (HNE_1768): ribosomal protein S2 [K02967]
  rpsC (HNE_2845): ribosomal protein S3 [K02982]
  rpsD (HNE_1956): ribosomal protein S4 [K02986]
  rpsE (HNE_2834): ribosomal protein S5 [K02988]
  rpsF (HNE_2161): ribosomal protein S6 [K02990]
  rpsG (HNE_2855): ribosomal protein S7 [K02992]
  rpsH (HNE_2837): ribosomal protein S8 [K02994]
  rpsI (HNE_2315): ribosomal protein S9 [K02996]
  rpsJ (HNE_2852): ribosomal protein S10 [K02946]
  rpsK (HNE_2828): ribosomal protein S11 [K02948]
  rpsL (HNE_2856): ribosomal protein S12 [K02950]
  rpsM (HNE_2829): ribosomal protein S13 [K02952]
  rpsN (HNE_2838): ribosomal protein S14 [K02954]
  rpsO (HNE_3442): ribosomal protein S15 [K02956]
  rpsP (HNE_0038): ribosomal protein S16 [K02959]
  rpsQ (HNE_2842): ribosomal protein S17 [K02961]
  rpsR (HNE_2162): ribosomal protein S18 [K02963]
  rpsS (HNE_2847): ribosomal protein S19 [K02965]
  rpsT (HNE_0565): ribosomal protein S20 [K02968]
  rpsU (HNE_3162): ribosomal protein S21 [K02970]
  rplA (HNE_2864): ribosomal protein L1 [K02863]
  rplB (HNE_2848): ribosomal protein L2 [K02886]
  rplC (HNE_2851): ribosomal protein L3 [K02906]
  rplD (HNE_2850): ribosomal protein L4 [K02926]
  rplE (HNE_2839): ribosomal protein L5 [K02931]
  rplF (HNE_2836): ribosomal protein L6 [K02933]
  rplI (HNE_2163): ribosomal protein L9 [K02939]
  rplJ (HNE_2860): ribosomal protein L10 [K02864]
  rplK (HNE_2865): ribosomal protein L11 [K02867]
  rplL (HNE_2859): ribosomal protein L7/L12 [K02935]
  rplM (HNE_2316): ribosomal protein L13 [K02871]
  rplN (HNE_2841): ribosomal protein L14 [K02874]
  rplO (HNE_2832): ribosomal protein L15 [K02876]
  rplP (HNE_2844): ribosomal protein L16 [K02878]
  rplQ (HNE_2826): ribosomal protein L17 [K02879]
  rplR (HNE_2835): ribosomal protein L18 [K02881]
  rplS (HNE_0046): ribosomal protein L19 [K02884]
  rplT (HNE_0431): ribosomal protein L20 [K02887]
  rplU (HNE_2559): ribosomal protein L21 [K02888]
  rplV (HNE_2846): ribosomal protein L22 [K02890]
  rplW (HNE_2849): ribosomal protein L23 [K02892]
  rplX (HNE_2840): ribosomal protein L24 [K02895]
  HNE_1397: ribosomal 5S rRNA E-loop binding protein Ctc/L25/TL5 [K02897]
  rpmA (HNE_2560): ribosomal protein L27 [K02899]
  rpmB (HNE_3498): 50S ribosomal protein [K02902]
  rpmC (HNE_2843): ribosomal protein L29 [K02904]
  rpmD (HNE_2833): ribosomal protein L30 [K02907]
  rpmE (HNE_3193): ribosomal protein L31 [K02909]
  rpmF (HNE_1981): ribosomal protein L32 [K02911]
  rpmG (HNE_2282): ribosomal protein L33 [K02913]
  rpmH (HNE_0412): ribosomal protein L34 [K02914]
  rpmI (HNE_0430): ribosomal protein L35 [K02916]
  rpmJ (HNE_3350): ribosomal protein L36 [K02919]
